Cul4b
Organism: Mus musculus (translated from human by orthology)
Evidence: text mining, prediction, high-throughput screens or automatic expansion of pathway diagrams; not curated as such by hand
Identifier: A2A432
Protein name: Cullin-4B

Text-mined or predicted regulation:
- Cdk2 (Cyclin-dependent kinase 2) acts on Cul4b [NetworKIN; PMID 17570479]
- Transcription factors without a cited paper, each regulates transcription of Cul4b: Ctcf, E2f1, E2f4, Egr1, Fos, Foxa1, Gata2, Gata3, Mitf, Tfap2c [PAZAR, DoRothEA confidence D]; Elk1 [HOCOMOCO, JASPAR, ReMap, DoRothEA confidence C]; Ets1 [JASPAR, PAZAR, DoRothEA confidence C]; Usf2 [ReMap, DoRothEA confidence D]
- Phosphorylation at Thr106 by Cdk2 [KEA; PMID 17570479]